One subsystem of iPN730 (YeastsModels), a genome-scale metabolic model of Lachancea kluyveri: 10 reactions and 12 genes.
The model file names no subsystems; reactions are grouped by the subsystem or pathway that their identifiers have in BiGG, VMH, KEGG or MetaCyc, so a group may be only a fragment of its pathway.

- 0.01 phosphatidyl 1D myo inositol yeast specific + ATP → ADP + H plus + 0.01 phosphatidyl 1D myo 4 inositol yeast specific in the nucleus. phosphatidylinositol 4 kinase nuclear yeast specifc, encoded by PCCGCIGL_01756.
- 0.01 cdpdag_BS + Glycerol 3 phosphate ⇌ CMP + 0.01 pglyp_BS + H plus in the mitochondria. CDP diacylglycerol serine O phosphatidyltransferae yeast specific mitochondrial, encoded by PCCGCIGL_03061.
- S Adenosyl L methionine + 0.01 psetha_BS → S Adenosyl homocysteine + H plus + 0.01 Phosphatidyl N methylethanolamine in the cytosol. phosphatidylethanolamine N methyltransferase yeast specific, encoded by PCCGCIGL_08100.
- 0.01 1 Acyl glycerone 3 phosphate yeast specific + H plus + NADPH → 0.01 Acyl-sn-glycerol 3-phosphate + NADP in the cytosol. acyldihydroxyacetonephosphate reductase yeast specific, encoded by PCCGCIGL_04053.
- 0.01 Acyl-sn-glycerol 3-phosphate + 0.02 Decanoyl_CoA + 0.06 Lauroyl_CoA + 0.17 Hexadecenoyl_CoA + 0.09 Octadecynoyl_CoA + 0.24 Octadecenoyl_CoA + 0.27 Palmitoyl_CoA + 0.05 strcoa + 0.1 Myristoyl_CoA → CoA + 0.01 Phosphatidate yeast specific in the cytosol. 1 Acyl glycerol 3 phosphate acyltransferase yeast specific, encoded by PCCGCIGL_06932.
- 0.01 cdpdag_BS + L_Inositol → 0.01 phosphatidyl 1D myo inositol yeast specific + CMP + H plus in the cytosol. phosphatidylinositol synthase yeast specific, encoded by PCCGCIGL_04821.
- 0.01 phosphatidyl 1D myo inositol yeast specific + ATP → ADP + H plus + 0.01 phosphatidyl 1D myo 3 inositol yeast specific in the cytosol. 1 phosphatidylinositol 3 kinase yeast specific, encoded by PCCGCIGL_07516 or PCCGCIGL_03306.
- 0.01 phosphatidyl 1D myo inositol yeast specific + ATP → ADP + H plus + 0.01 phosphatidyl 1D myo 4 inositol yeast specific in the cytosol. phosphatidylinositol 4 kinase yeast specific, encoded by PCCGCIGL_01756 or PCCGCIGL_08129.
- 0.01 cdpdag_BS + 0.01 Phosphatidylglycerol → 0.01 Cardiolipin + CMP + H plus in the mitochondria. cardiolipin synthase yeast specific mitochondrial, encoded by PCCGCIGL_05079.
- 0.02 Decanoyl_CoA + 0.06 Lauroyl_CoA + Glycerol 3 phosphate + 0.17 Hexadecenoyl_CoA + 0.09 Octadecynoyl_CoA + 0.24 Octadecenoyl_CoA + 0.27 Palmitoyl_CoA + 0.05 strcoa + 0.1 Myristoyl_CoA → CoA + 0.01 Acyl-sn-glycerol 3-phosphate in the cytosol. glycerol 3 phosphate acyltransferase glycerol 3 phosphate yeast specific, encoded by PCCGCIGL_05565 or PCCGCIGL_07985.

Genes: PCCGCIGL_06932, PCCGCIGL_07516, PCCGCIGL_03306, PCCGCIGL_01756, PCCGCIGL_08129, PCCGCIGL_03061, PCCGCIGL_08100, PCCGCIGL_04053, PCCGCIGL_04821, PCCGCIGL_05079, PCCGCIGL_05565, PCCGCIGL_07985

Subsystem: Phospholipid Biosynthesis